MapMan bin: Cell cycle organisation > cell cycle control > cyclin-dependent regulation > cyclin-dependent protein kinase complex
Species: Chlamydomonas reinhardtii
Database: MapMan bin assignment (PLAZA 5.0)
Identifier: 13.1.1.2
Parent bin: Cell cycle organisation > cell cycle control > cyclin-dependent regulation
Child terms with annotated genes: Cell cycle organisation > cell cycle control > cyclin-dependent regulation > cyclin-dependent protein kinase complex > catalytic component CDKA (1); Cell cycle organisation > cell cycle control > cyclin-dependent regulation > cyclin-dependent protein kinase complex > catalytic component CDKB (1); Cell cycle organisation > cell cycle control > cyclin-dependent regulation > cyclin-dependent protein kinase complex > catalytic component CDKC (1); Cell cycle organisation > cell cycle control > cyclin-dependent regulation > cyclin-dependent protein kinase complex > catalytic component CDKD (1); Cell cycle organisation > cell cycle control > cyclin-dependent regulation > cyclin-dependent protein kinase complex > catalytic component CDKE (1); Cell cycle organisation > cell cycle control > cyclin-dependent regulation > cyclin-dependent protein kinase complex > catalytic component CDKG (2); Cell cycle organisation > cell cycle control > cyclin-dependent regulation > cyclin-dependent protein kinase complex > scaffolding component CKS (1)

Cell cycle organisation > cell cycle control > cyclin-dependent regulation > cyclin-dependent protein kinase complex > catalytic component CDKA (1):
CHLRE_10g465900v5

Cell cycle organisation > cell cycle control > cyclin-dependent regulation > cyclin-dependent protein kinase complex > catalytic component CDKB (1):
- CHLRE_08g372550v5 (uncharacterized protein)

Cell cycle organisation > cell cycle control > cyclin-dependent regulation > cyclin-dependent protein kinase complex > catalytic component CDKC (1):
CHLRE_08g385850v5

Cell cycle organisation > cell cycle control > cyclin-dependent regulation > cyclin-dependent protein kinase complex > catalytic component CDKD (1):
CHLRE_09g388000v5

Cell cycle organisation > cell cycle control > cyclin-dependent regulation > cyclin-dependent protein kinase complex > catalytic component CDKE (1):
CHLRE_04g213904v5

Cell cycle organisation > cell cycle control > cyclin-dependent regulation > cyclin-dependent protein kinase complex > catalytic component CDKG (2):
CHLRE_13g575650v5 CHLRE_07g355400v5

Cell cycle organisation > cell cycle control > cyclin-dependent regulation > cyclin-dependent protein kinase complex > scaffolding component CKS (1):
- CHLRE_03g180350v5 (uncharacterized protein)
